Aromatic Compounds Degradation, B Ketoadipate pathway in Desulfitobacterium dehalogenans ATCC 51507
Subsystem of EMBL GEMs Desulfitobacterium dehalogenans ATCC 51507, a genome-scale metabolic model of Desulfitobacterium dehalogenans ATCC 51507. It holds 5 reactions and 1 gene.
The model file names no subsystems; reactions are grouped by the subsystem or pathway that their identifiers have in BiGG, VMH, KEGG or MetaCyc, so a group may be only a fragment of its pathway.

reaction | equation | compartment | EC | gene rule | PMID
Protocatechuate 3 4 dioxygenase | O2 + 3,4-Dihydroxybenzoate → 2 H+ + Cis,cis-Butadiene-1,2,4-tricarboxylate | cytosol | 1.13.11.3 | - | -
MUCCY kt | H+ + Cis,cis-Butadiene-1,2,4-tricarboxylate → 4-Carboxymuconolactone | cytosol | 5.5.1.2 | - | -
4CMLCL kt | H+ + 4-Carboxymuconolactone → CO2 + 5-Oxo-4,5-dihydrofuran-2-acetate | cytosol | 4.1.1.44 | - | -
3-oxoadipate enol-lactone hydrolase | H2O + 5-Oxo-4,5-dihydrofuran-2-acetate → H+ + 3-Oxoadipate | cytosol | 3.1.1.24 | WP_014795037.1 | -
3-oxoadipate CoA-transferase | Succinyl-CoA + 3-Oxoadipate → 3-Oxoadipyl-CoA + Succinate | cytosol | 2.8.3.6 | - | -